Pathway: Inositol phosphate metabolism - Crassaminicella profunda
KEGG pathway cprf00562
Organism: Crassaminicella profunda (Prokaryotes > Bacteria > Clostridia > Crassaminicella)
The steps and any description are KEGG's general ones. This genome's genes are matched to them by orthology.
Class: Metabolism > Carbohydrate metabolism

Reactions:
myo-Inositol <=> 2,4,6/3,5-Pentahydroxycyclohexanone. myo-Inositol + NAD+ <=> 2,4,6/3,5-Pentahydroxycyclohexanone + NADH + H+ (R01183, EC 1.1.1.18). Catalysed by myo-inositol 2-dehydrogenase / D-chiro-inositol 1-dehydrogenase: K7H06_01065, iolG (K7H06_03280), iolG (K7H06_03330), iolG (K7H06_11095).
2,4,6/3,5-Pentahydroxycyclohexanone <=> 3D-3,5/4-Trihydroxycyclohexane-1,2-dione. 2,4,6/3,5-Pentahydroxycyclohexanone <=> 3D-3,5/4-Trihydroxycyclohexane-1,2-dione + H2O (R02782, EC 4.2.1.44). Catalysed by inosose dehydratase: K7H06_00995, iolE (K7H06_01025), iolE (K7H06_03325).
3D-3,5/4-Trihydroxycyclohexane-1,2-dione => 5-Deoxy-D-glucuronate. 3D-3,5/4-Trihydroxycyclohexane-1,2-dione + H2O <=> 5-Deoxy-D-glucuronate (R08603, EC 3.7.1.22). Catalysed by 3D-(3,5/4)-trihydroxycyclohexane-1,2-dione acylhydrolase (decyclizing): iolD (K7H06_01020), iolD (K7H06_03320).
5-Deoxy-D-glucuronate <=> 2-Deoxy-5-keto-D-gluconic acid (R08503, EC 5.3.1.30). Catalysed by 5-deoxy-glucuronate isomerase: K7H06_01015, K7H06_03315, K7H06_16765.
2-Deoxy-5-keto-D-gluconic acid => 2-Deoxy-5-keto-D-gluconic acid 6-phosphate. 2-Deoxy-5-keto-D-gluconic acid + ATP <=> 2-Deoxy-5-keto-D-gluconic acid 6-phosphate + ADP (R05661, EC 2.7.1.92). Catalysed by 5-dehydro-2-deoxygluconokinase: iolC (K7H06_01030), iolC (K7H06_03300).
Glycerone phosphate => D-Glyceraldehyde 3-phosphate. D-Glyceraldehyde 3-phosphate <=> Glycerone phosphate (R01015, EC 5.3.1.1). Catalysed by triosephosphate isomerase (TIM): tpiA (K7H06_10560).
1D-chiro-Inositol <=> 1-Keto-D-chiro-inositol. 1D-chiro-Inositol + NAD+ <=> 1-Keto-D-chiro-inositol + NADH + H+ (R09951, EC 1.1.1.369). Catalysed by myo-inositol 2-dehydrogenase / D-chiro-inositol 1-dehydrogenase: K7H06_01065, iolG.
1-Keto-D-chiro-inositol <=> 2,4,6/3,5-Pentahydroxycyclohexanone (R09952, EC 5.3.99.11). Catalysed by 2-keto-myo-inositol isomerase: K7H06_11085.
